Protein homeostasis > ubiquitin-proteasome system > N-degron pathways > Arg/N-degron pathway > Arg/N-recognin activities > type-II-residues E3 ubiquitin ligase (PRT1)
Fragaria vesca, MapMan bin assignment (PLAZA 5.0)

Identifier: 19.2.1.2.2.2
Parent bin: Protein homeostasis > ubiquitin-proteasome system > N-degron pathways > Arg/N-degron pathway > Arg/N-recognin activities

Genes assigned to this bin (3):
- FvH4_6g51520
- FvH4_2g19100
- FvH4_4g00570
